Organism: Nocardioides cavernae. Proteins placed by automatic annotation (unreviewed entries).

Sub-pathway: UDP-N-acetyl-alpha-D-glucosamine from N-acetyl-alpha-D-glucosamine 1-phosphate
Step 1 of 1: UDP-N-acetylglucosamine diphosphorylase (EC 2.7.7.23); glucosamine-1-phosphate N-acetyltransferase (EC 2.3.1.157). Genes: glmU (F4692_000647, A0A7Y9H088)
  N-acetyl-alpha-D-glucosamine 1-phosphate + UTP + H(+) = UDP-N-acetyl-alpha-D-glucosamine + diphosphate [RHEA:13509]
  alpha-D-glucosamine 1-phosphate + acetyl-CoA = N-acetyl-alpha-D-glucosamine 1-phosphate + CoA + H(+) [RHEA:13725]

Pathway: UDP-N-acetyl-alpha-D-glucosamine biosynthesis (nucleotide-sugar biosynthesis) in Nocardioides cavernae.
